Arginine and proline metabolism in Shewanella pealeana ATCC 700345
Subsystem of EMBL GEMs Shewanella pealeana ATCC 700345, a genome-scale metabolic model of Shewanella pealeana ATCC 700345. It holds 37 reactions and 33 genes.
The model file names no subsystems; reactions are grouped by the subsystem or pathway that their identifiers have in BiGG, VMH, KEGG or MetaCyc, so a group may be only a fragment of its pathway.

1. Acetylornithine deacetylase, EC 3.5.1.16
   N2-Acetyl-L-ornithine + H2O -> Acetate + Ornithine  (cytosol)
   Genes: WP_012153495.1

2. Ornithine carbamoyltransferase, EC 2.1.3.3
   Carbamoyl phosphate + Ornithine <-> L-Citrulline + H+ + Phosphate  (cytosol)
   Genes: WP_012153498.1

3. Argininosuccinate synthase, EC 6.3.4.5
   L-Aspartate + ATP + L-Citrulline -> AMP + N(omega)-(L-Arginino)succinate + H+ + Diphosphate  (cytosol)
   Genes: WP_012153499.1 or WP_012153500.1

4. Argininosuccinate lyase, EC 4.3.2.1
   N(omega)-(L-Arginino)succinate <-> L-Arginine + Fumarate  (cytosol)
   Genes: WP_012153500.1

5. Arginine decarboxylase, EC 4.1.1.19
   L-Arginine + H+ -> Agmatine + CO2  (cytosol)
   Genes: WP_012155709.1

6. Agmatinase, EC 3.5.3.11
   Agmatine + H2O -> Putrescine + Urea  (cytosol)
   Genes: WP_012155707.1

7. Putrescine Transaminase, EC 2.6.1.82
   2-Oxoglutarate + Putrescine -> 4-Aminobutanal + L-Glutamate  (cytosol)

8. N-acetylglutamate synthase, EC 2.3.1.1
   Acetyl-CoA + L-Glutamate -> N-Acetyl-L-glutamate + CoA + H+  (cytosol)
   Genes: WP_012157026.1

9. Acetylglutamate kinase, EC 2.7.2.8
   N-Acetyl-L-glutamate + ATP -> N-Acetyl-L-glutamyl 5-phosphate + ADP  (cytosol)
   Genes: WP_012153497.1

10. N-acetyl-g-glutamyl-phosphate reductase, EC 1.2.1.38
   N-Acetyl-L-glutamate 5-semialdehyde + NADP+ + Phosphate <-> N-Acetyl-L-glutamyl 5-phosphate + H+ + NADPH  (cytosol)
   Genes: WP_012153496.1

11. Acetylornithine transaminase, EC 2.6.1.11
   N2-Acetyl-L-ornithine + 2-Oxoglutarate <-> N-Acetyl-L-glutamate 5-semialdehyde + L-Glutamate  (cytosol)
   Genes: WP_012156714.1

12. N-acetylornithine deacetylase
   N-Acetyl-L-glutamate 5-semialdehyde + H2O -> Acetate + L-Glutamate 5-semialdehyde  (cytosol)
   Genes: WP_012153495.1

13. L-glutamate 5-semialdehyde dehydratase (spontaneous)
   L-Glutamate 5-semialdehyde -> 1-Pyrroline-5-carboxylate + H+ + H2O  (cytosol)
   Genes: none (spontaneous)

14. 1-pyrroline-5-carboxylate dehydrogenase, EC 1.5.1.12
   1-Pyrroline-5-carboxylate + 2 H2O + NAD+ -> L-Glutamate + H+ + NADH  (cytosol)
   Genes: WP_041411081.1

15. Glutamate 5-kinase, EC 2.7.2.11
   ATP + L-Glutamate -> ADP + L-Glutamate 5-phosphate  (cytosol)
   Genes: WP_012156304.1

16. Glutamate-5-semialdehyde dehydrogenase, EC 1.2.1.41
   L-Glutamate 5-phosphate + H+ + NADPH -> L-Glutamate 5-semialdehyde + NADP+ + Phosphate  (cytosol)
   Genes: WP_012156303.1

17. Pyrroline-5-carboxylate reductase, EC 1.5.1.2
   1-Pyrroline-5-carboxylate + 2 H+ + NADPH -> NADP+ + L-Proline  (cytosol)
   Genes: WP_012154381.1

18. Proline dehydrogenase, EC 1.5.99.8
   FAD + L-Proline -> 1-Pyrroline-5-carboxylate + FADH2 + H+  (cytosol)
   Genes: WP_041411081.1

19. Spermidine synthase, EC 2.5.1.16
   S-Adenosylmethioninamine + Putrescine -> 5-Methylthioadenosine + H+ + Spermidine  (cytosol)
   Genes: WP_012156678.1

20. Methylthioadenosine nucleosidase, EC 3.2.2.9
   5-Methylthioadenosine + H2O -> 5-Methylthio-D-ribose + Adenine  (cytosol)
   Genes: WP_012154261.1 or WP_012154813.1

21. L Arginine pyruvate transaminase, EC 2.6.1.84
   L-Arginine + Pyruvate <-> L-Alanine + 2-Oxoarginine  (cytosol)

22. Oxoarginine decarboxylase, EC 4.1.1.75
   H+ + 2-Oxoarginine -> CO2 + 4-Guanidinobutanal  (cytosol)

23. 4 Guanidinobutanoate, EC 1.2.1.54
   H2O + NAD+ + 4-Guanidinobutanal -> 2 H+ + NADH + 4 Guanidinobutanoate  (cytosol)
   Genes: WP_012154198.1

24. 4-Guanidinobutanoate amidinohydrolase, EC 3.5.3.7
   H2O + 4 Guanidinobutanoate -> 4-Aminobutanoate + Urea  (cytosol)

25. 4-aminobutyrate transaminase, EC 2.6.1.19
   4-Aminobutanoate + 2-Oxoglutarate -> L-Glutamate + Succinic semialdehyde  (cytosol)
   Genes: WP_041410850.1

26. Succinate-semialdehyde dehydrogenase (NAD), EC 1.2.1.24
   H2O + NAD+ + Succinic semialdehyde -> 2 H+ + NADH + Succinate  (cytosol)
   Genes: WP_012154212.1

27. Succinate-semialdehyde dehydrogenase (NADP), EC 1.2.1.79
   H2O + NADP+ + Succinic semialdehyde -> 2 H+ + NADPH + Succinate  (cytosol)
   Genes: WP_012154212.1

28. Arginine succinyltransferase, EC 2.3.1.109
   L-Arginine + Succinyl-CoA -> CoA + H+ + N2-Succinyl-L-arginine  (cytosol)
   Genes: WP_012156713.1

29. Succinylarginine dihydrolase, EC 3.5.3.23
   2 H+ + 2 H2O + N2-Succinyl-L-arginine -> CO2 + 2 Ammonium + N2-Succinyl-L-ornithine  (cytosol)
   Genes: WP_012154783.1 or WP_012156714.1

30. Succinylornithine transaminase, EC 2.6.1.81
   2-Oxoglutarate + N2-Succinyl-L-ornithine -> L-Glutamate + N2-Succinyl-L-glutamate 5-semialdehyde  (cytosol)
   Genes: WP_012156714.1

31. Succinylglutamic semialdehyde dehydrogenase, EC 1.2.1.71
   H2O + NAD+ + N2-Succinyl-L-glutamate 5-semialdehyde -> 2 H+ + NADH + N2-Succinyl-L-glutamate  (cytosol)
   Genes: WP_012156712.1

32. Succinylglutamate desuccinylase, EC 3.5.1.96
   H2O + N2-Succinyl-L-glutamate -> L-Glutamate + Succinate  (cytosol)
   Genes: WP_012155483.1

33. Ornithine cyclodeaminase, EC 4.3.1.12
   Ornithine -> Ammonium + L-Proline  (cytosol)
   Genes: WP_012154859.1

34. Adenosylmethionine decarboxylase, EC 4.1.1.50
   S-Adenosyl-L-methionine + H+ -> S-Adenosylmethioninamine + CO2  (cytosol)
   Genes: WP_012155708.1

35. Aminopeptidase (pro-gly)
   H2O + L-Prolinylglycine -> Glycine + L-Proline  (cytosol)
   Genes: WP_012153963.1 or WP_012154171.1 or WP_012155176.1 or WP_012156309.1

36. Arginine decarboxylase, EC 4.1.1.19
   L-Arginine + H+ -> Agmatine + CO2  (periplasm)
   Genes: WP_012155709.1

37. Carbamoyl-phosphate synthase (glutamine-hydrolysing), EC 6.3.5.5
   2 ATP + L-Glutamine + H2O + Bicarbonate -> 2 ADP + Carbamoyl phosphate + L-Glutamate + 2 H+ + Phosphate  (cytosol)
   Genes: WP_012154235.1 or WP_012156295.1 or WP_012156296.1 or (WP_012156295.1 and WP_012156296.1)

Genes: WP_041410850.1, WP_012153497.1, WP_012157026.1, WP_012153495.1, WP_012156714.1, WP_012155708.1, WP_012155707.1, WP_012153496.1, WP_012153963.1, WP_012154171.1, WP_012155176.1, WP_012156309.1, WP_012155709.1, WP_012153500.1, WP_012153499.1, WP_012156713.1, WP_012154235.1, WP_012156295.1, WP_012156296.1, WP_012156303.1, WP_012154198.1, WP_012156304.1, WP_012154261.1, WP_012154813.1, WP_012153498.1, WP_012154859.1, WP_041411081.1, WP_012154381.1, WP_012154783.1, WP_012155483.1, WP_012156712.1, WP_012156678.1, WP_012154212.1